A KEGG organism pathway
Organism: Leptospira milleri (Prokaryotes > Bacteria > Spirochaetota > Leptospira)
Derived from the reference map by orthology, which does not show that the pathway is active here.
Only part of this genome's gene assignments is listed here.

Genes
* gspD (AB3N58_07745): general secretion pathway protein D [K02453]
* gspE (AB3N58_07750): general secretion pathway protein E [K02454; EC 7.4.2.8]
* gspG (AB3N58_07760): general secretion pathway protein G [K02456]
* pilM (AB3N58_07785): general secretion pathway protein L [K02461]
* secA (AB3N58_13165): preprotein translocase subunit SecA [K03070; EC 7.4.2.8]
* secE (AB3N58_09210): preprotein translocase subunit SecE [K03073]
* secF (AB3N58_06290): preprotein translocase subunit SecF [K03074]
* secG (AB3N58_09620): preprotein translocase subunit SecG [K03075]
* secY (AB3N58_09045): preprotein translocase subunit SecY [K03076]
* tatC (AB3N58_04375): sec-independent protein translocase protein TatC [K03118]
* yajC (AB3N58_06275): preprotein translocase subunit YajC [K03210]
* yidC (AB3N58_01335): YidC/Oxa1 family membrane protein insertase [K03217]
* AB3N58_01670: ATP-binding cassette domain-containing protein [K11004]

Name of this pathway: Bacterial secretion system - Leptospira milleri
KEGG pathway lmil03070
Class: Environmental Information Processing > Membrane transport

Gram-negative bacteria secrete a wide range of proteins whose functions include biogenesis of organelles, such as pilli and flagella, nutrient acquisition, virulence, and efflux of drugs and other toxins. Six distinct secretion systems have been shown to mediate protein export through the inner and outer membranes of Gram-negative bacteria. These pathways are highly conserved throughout the Gram-negative bacterial species. In Gram-positive bacteria, secreted proteins are commonly translocated across the single membrane by the Sec pathway or the two-arginine (Tat) pathway.
